DNA replication in Achromobacter aloeverae

Class: Genetic information processing. Proteins placed by automatic annotation (unreviewed entries).

Member: ribonucleoside-diphosphate reductase (EC 1.17.4.1). Genes: C7R54_24610 (A0A4Q1HE90), C7R54_24605 (A0A4V1MRJ7)
  a 2'-deoxyribonucleoside 5'-diphosphate + [thioredoxin]-disulfide + H2O = a ribonucleoside 5'-diphosphate + [thioredoxin]-dithiol [RHEA:23252]
